L-methionine biosynthesis via de novo pathway in Stemphylium lycopersici

Class: Amino-acid biosynthesis. Proteins placed by automatic annotation (unreviewed entries).

Sub-pathway: L-homoserine from L-aspartate
Step 2 of 3: aspartate-semialdehyde dehydrogenase (EC 1.2.1.11). Genes: DDE83_000894 (A0A364NEG6)
  L-aspartate 4-semialdehyde + phosphate + NADP(+) = 4-phospho-L-aspartate + NADPH + H(+) [RHEA:24284]
Step 3 of 3: homoserine dehydrogenase (EC 1.1.1.3). Genes: DDE83_000319 (A0A364NGF1)
  L-homoserine + NADP(+) = L-aspartate 4-semialdehyde + NADPH + H(+) [RHEA:15761]

Not placed at a step:
Other members. Genes: DDE83_003991 (A0A364N5I9)
